Target: NPIPB5
Organism: Homo sapiens
Evidence: text mining, prediction, high-throughput screens or automatic expansion of pathway diagrams; not curated as such by hand
Identifier: A8MRT5
Protein name: Nuclear pore complex-interacting protein family member B5

Text-mined or predicted regulation:
1. Transcription factors without a cited paper, each regulates transcription of NPIPB5: FOXP1 [JASPAR, PAZAR, DoRothEA confidence C]

Intercellular roles and location: transmembrane, transmembrane predicted